Organism: Ifrita kowaldi. Proteins placed by automatic annotation (unreviewed entries).

Member: glucosylceramidase (EC 3.2.1.45); galactosylceramidase (EC 3.2.1.46). Genes: Gba_3 (IFRKOW_R09237, A0A7K6PLJ0)
  a beta-D-glucosyl-(1<->1')-N-acylsphing-4-enine + H2O = an N-acylsphing-4-enine + D-glucose [RHEA:13269]
  a beta-D-glucosyl-(1<->1')-N-acylsphing-4-enine + cholesterol = cholesteryl 3-beta-D-glucoside + an N-acylsphing-4-enine [RHEA:58264]
  a beta-D-galactosyl-(1<->1')-N-acylsphing-4-enine + H2O = D-galactose + an N-acylsphing-4-enine [RHEA:14297]
  a beta-D-galactosyl-(1<->1')-N-acylsphing-4-enine + cholesterol = cholesteryl 3-beta-D-galactoside + an N-acylsphing-4-enine [RHEA:70235]
  beta-D-glucosyl-N-(9Z-octadecenoyl)-sphing-4E-enine + cholesterol = N-(9Z-octadecenoyl)-sphing-4-enine + cholesteryl 3-beta-D-glucoside [RHEA:58324]
  1-(beta-D-galactosyl)-N-dodecanoylsphing-4-enine + cholesterol = cholesteryl 3-beta-D-galactoside + N-dodecanoylsphing-4-enine [RHEA:70255]
  cholesteryl 3-beta-D-glucoside + H2O = cholesterol + D-glucose [RHEA:11956]
  beta-D-glucosyl-N-octanoylsphing-4E-enine + cholesterol = N-octanoylsphing-4-enine + cholesteryl 3-beta-D-glucoside [RHEA:70303]
  beta-D-glucosyl-(1<->1')-N-(15Z-tetracosenoyl)-sphing-4-enine + cholesterol = N-(15Z-tetracosenoyl)-sphing-4-enine + cholesteryl 3-beta-D-glucoside [RHEA:70315]
  beta-D-glucosyl-N-dodecanoylsphing-4-enine + cholesterol = N-dodecanoylsphing-4-enine + cholesteryl 3-beta-D-glucoside [RHEA:70307]
  beta-D-xylosyl-(1<->1')-N-(9Z-octadecenoyl)-sphing-4-enine + cholesterol = cholesteryl 3-beta-D-xyloside + N-(9Z-octadecenoyl)-sphing-4-enine [RHEA:70251]
  a beta-D-xylosyl-(1<->1')-N-acylsphing-4-enine + cholesterol = cholesteryl 3-beta-D-xyloside + an N-acylsphing-4-enine [RHEA:70239]
  beta-D-glucosyl-(1<->1)-N-octadecanoylsphing-4-enine + cholesterol = cholesteryl 3-beta-D-glucoside + N-octadecanoylsphing-4-enine [RHEA:70311]
Member: galactosylceramidase (EC 3.2.1.46); glucosylceramidase (EC 3.2.1.45). Genes: Gba_4 (IFRKOW_R11120, A0A7K6Q8D1)
  a beta-D-galactosyl-(1<->1')-N-acylsphing-4-enine + H2O = D-galactose + an N-acylsphing-4-enine [RHEA:14297]
  cholesteryl 3-beta-D-glucoside + H2O = cholesterol + D-glucose [RHEA:11956]
  a beta-D-glucosyl-(1<->1')-N-acylsphing-4-enine + H2O = an N-acylsphing-4-enine + D-glucose [RHEA:13269]
  a beta-D-galactosyl-(1<->1')-N-acylsphing-4-enine + cholesterol = cholesteryl 3-beta-D-galactoside + an N-acylsphing-4-enine [RHEA:70235]
  1-(beta-D-galactosyl)-N-dodecanoylsphing-4-enine + cholesterol = cholesteryl 3-beta-D-galactoside + N-dodecanoylsphing-4-enine [RHEA:70255]
  a beta-D-glucosyl-(1<->1')-N-acylsphing-4-enine + cholesterol = cholesteryl 3-beta-D-glucoside + an N-acylsphing-4-enine [RHEA:58264]
  beta-D-glucosyl-N-(9Z-octadecenoyl)-sphing-4E-enine + cholesterol = N-(9Z-octadecenoyl)-sphing-4-enine + cholesteryl 3-beta-D-glucoside [RHEA:58324]
  beta-D-glucosyl-(1<->1)-N-octadecanoylsphing-4-enine + cholesterol = cholesteryl 3-beta-D-glucoside + N-octadecanoylsphing-4-enine [RHEA:70311]
  beta-D-glucosyl-N-dodecanoylsphing-4-enine + cholesterol = N-dodecanoylsphing-4-enine + cholesteryl 3-beta-D-glucoside [RHEA:70307]
  a beta-D-xylosyl-(1<->1')-N-acylsphing-4-enine + cholesterol = cholesteryl 3-beta-D-xyloside + an N-acylsphing-4-enine [RHEA:70239]
  beta-D-xylosyl-(1<->1')-N-(9Z-octadecenoyl)-sphing-4-enine + cholesterol = cholesteryl 3-beta-D-xyloside + N-(9Z-octadecenoyl)-sphing-4-enine [RHEA:70251]
  beta-D-glucosyl-N-octanoylsphing-4E-enine + cholesterol = N-octanoylsphing-4-enine + cholesteryl 3-beta-D-glucoside [RHEA:70303]
  beta-D-glucosyl-(1<->1')-N-(15Z-tetracosenoyl)-sphing-4-enine + cholesterol = N-(15Z-tetracosenoyl)-sphing-4-enine + cholesteryl 3-beta-D-glucoside [RHEA:70315]
Member: galactosylceramidase (EC 3.2.1.46); glucosylceramidase (EC 3.2.1.45). Genes: Gba_0 (IFRKOW_R09234, A0A7K6PM03)
  a beta-D-galactosyl-(1<->1')-N-acylsphing-4-enine + H2O = D-galactose + an N-acylsphing-4-enine [RHEA:14297]
  cholesteryl 3-beta-D-glucoside + H2O = cholesterol + D-glucose [RHEA:11956]
  a beta-D-galactosyl-(1<->1')-N-acylsphing-4-enine + cholesterol = cholesteryl 3-beta-D-galactoside + an N-acylsphing-4-enine [RHEA:70235]
  1-(beta-D-galactosyl)-N-dodecanoylsphing-4-enine + cholesterol = cholesteryl 3-beta-D-galactoside + N-dodecanoylsphing-4-enine [RHEA:70255]
  beta-D-glucosyl-N-(9Z-octadecenoyl)-sphing-4E-enine + cholesterol = N-(9Z-octadecenoyl)-sphing-4-enine + cholesteryl 3-beta-D-glucoside [RHEA:58324]
  a beta-D-glucosyl-(1<->1')-N-acylsphing-4-enine + H2O = an N-acylsphing-4-enine + D-glucose [RHEA:13269]
  a beta-D-glucosyl-(1<->1')-N-acylsphing-4-enine + cholesterol = cholesteryl 3-beta-D-glucoside + an N-acylsphing-4-enine [RHEA:58264]
  beta-D-glucosyl-N-octanoylsphing-4E-enine + cholesterol = N-octanoylsphing-4-enine + cholesteryl 3-beta-D-glucoside [RHEA:70303]
  beta-D-glucosyl-(1<->1')-N-(15Z-tetracosenoyl)-sphing-4-enine + cholesterol = N-(15Z-tetracosenoyl)-sphing-4-enine + cholesteryl 3-beta-D-glucoside [RHEA:70315]
  a beta-D-xylosyl-(1<->1')-N-acylsphing-4-enine + cholesterol = cholesteryl 3-beta-D-xyloside + an N-acylsphing-4-enine [RHEA:70239]
  beta-D-xylosyl-(1<->1')-N-(9Z-octadecenoyl)-sphing-4-enine + cholesterol = cholesteryl 3-beta-D-xyloside + N-(9Z-octadecenoyl)-sphing-4-enine [RHEA:70251]
  beta-D-glucosyl-N-dodecanoylsphing-4-enine + cholesterol = N-dodecanoylsphing-4-enine + cholesteryl 3-beta-D-glucoside [RHEA:70307]
  beta-D-glucosyl-(1<->1)-N-octadecanoylsphing-4-enine + cholesterol = cholesteryl 3-beta-D-glucoside + N-octadecanoylsphing-4-enine [RHEA:70311]
Member: adrenodoxin-NADP(+) reductase (EC 1.18.1.6). Genes: Fdxr (IFRKOW_R00980, A0A7K6PDT6)
  2 reduced [adrenodoxin] + NADP(+) + H(+) = 2 oxidized [adrenodoxin] + NADPH [RHEA:42312]
Member: galactosylceramidase (EC 3.2.1.46); glucosylceramidase (EC 3.2.1.45). Genes: Gba_2 (IFRKOW_R09236, A0A7K6PM51)
  a beta-D-glucosyl-(1<->1')-N-acylsphing-4-enine + cholesterol = cholesteryl 3-beta-D-glucoside + an N-acylsphing-4-enine [RHEA:58264]
  a beta-D-galactosyl-(1<->1')-N-acylsphing-4-enine + H2O = D-galactose + an N-acylsphing-4-enine [RHEA:14297]
  cholesteryl 3-beta-D-glucoside + H2O = cholesterol + D-glucose [RHEA:11956]
  beta-D-glucosyl-N-(9Z-octadecenoyl)-sphing-4E-enine + cholesterol = N-(9Z-octadecenoyl)-sphing-4-enine + cholesteryl 3-beta-D-glucoside [RHEA:58324]
  a beta-D-glucosyl-(1<->1')-N-acylsphing-4-enine + H2O = an N-acylsphing-4-enine + D-glucose [RHEA:13269]
  1-(beta-D-galactosyl)-N-dodecanoylsphing-4-enine + cholesterol = cholesteryl 3-beta-D-galactoside + N-dodecanoylsphing-4-enine [RHEA:70255]
  a beta-D-galactosyl-(1<->1')-N-acylsphing-4-enine + cholesterol = cholesteryl 3-beta-D-galactoside + an N-acylsphing-4-enine [RHEA:70235]
  a beta-D-xylosyl-(1<->1')-N-acylsphing-4-enine + cholesterol = cholesteryl 3-beta-D-xyloside + an N-acylsphing-4-enine [RHEA:70239]
  beta-D-glucosyl-N-dodecanoylsphing-4-enine + cholesterol = N-dodecanoylsphing-4-enine + cholesteryl 3-beta-D-glucoside [RHEA:70307]
  beta-D-glucosyl-(1<->1)-N-octadecanoylsphing-4-enine + cholesterol = cholesteryl 3-beta-D-glucoside + N-octadecanoylsphing-4-enine [RHEA:70311]
  beta-D-xylosyl-(1<->1')-N-(9Z-octadecenoyl)-sphing-4-enine + cholesterol = cholesteryl 3-beta-D-xyloside + N-(9Z-octadecenoyl)-sphing-4-enine [RHEA:70251]
  beta-D-glucosyl-N-octanoylsphing-4E-enine + cholesterol = N-octanoylsphing-4-enine + cholesteryl 3-beta-D-glucoside [RHEA:70303]
  beta-D-glucosyl-(1<->1')-N-(15Z-tetracosenoyl)-sphing-4-enine + cholesterol = N-(15Z-tetracosenoyl)-sphing-4-enine + cholesteryl 3-beta-D-glucoside [RHEA:70315]
Member: galactosylceramidase (EC 3.2.1.46); glucosylceramidase (EC 3.2.1.45). Genes: Gba_1 (IFRKOW_R09235, A0A7K6PL98)
  a beta-D-glucosyl-(1<->1')-N-acylsphing-4-enine + cholesterol = cholesteryl 3-beta-D-glucoside + an N-acylsphing-4-enine [RHEA:58264]
  a beta-D-galactosyl-(1<->1')-N-acylsphing-4-enine + H2O = D-galactose + an N-acylsphing-4-enine [RHEA:14297]
  a beta-D-glucosyl-(1<->1')-N-acylsphing-4-enine + H2O = an N-acylsphing-4-enine + D-glucose [RHEA:13269]
  beta-D-glucosyl-N-(9Z-octadecenoyl)-sphing-4E-enine + cholesterol = N-(9Z-octadecenoyl)-sphing-4-enine + cholesteryl 3-beta-D-glucoside [RHEA:58324]
  cholesteryl 3-beta-D-glucoside + H2O = cholesterol + D-glucose [RHEA:11956]
  a beta-D-galactosyl-(1<->1')-N-acylsphing-4-enine + cholesterol = cholesteryl 3-beta-D-galactoside + an N-acylsphing-4-enine [RHEA:70235]
  1-(beta-D-galactosyl)-N-dodecanoylsphing-4-enine + cholesterol = cholesteryl 3-beta-D-galactoside + N-dodecanoylsphing-4-enine [RHEA:70255]
  beta-D-xylosyl-(1<->1')-N-(9Z-octadecenoyl)-sphing-4-enine + cholesterol = cholesteryl 3-beta-D-xyloside + N-(9Z-octadecenoyl)-sphing-4-enine [RHEA:70251]
  beta-D-glucosyl-N-dodecanoylsphing-4-enine + cholesterol = N-dodecanoylsphing-4-enine + cholesteryl 3-beta-D-glucoside [RHEA:70307]
  beta-D-glucosyl-N-octanoylsphing-4E-enine + cholesterol = N-octanoylsphing-4-enine + cholesteryl 3-beta-D-glucoside [RHEA:70303]
  beta-D-glucosyl-(1<->1')-N-(15Z-tetracosenoyl)-sphing-4-enine + cholesterol = N-(15Z-tetracosenoyl)-sphing-4-enine + cholesteryl 3-beta-D-glucoside [RHEA:70315]
  beta-D-glucosyl-(1<->1)-N-octadecanoylsphing-4-enine + cholesterol = cholesteryl 3-beta-D-glucoside + N-octadecanoylsphing-4-enine [RHEA:70311]
  a beta-D-xylosyl-(1<->1')-N-acylsphing-4-enine + cholesterol = cholesteryl 3-beta-D-xyloside + an N-acylsphing-4-enine [RHEA:70239]
Other members. Genes: Star (IFRKOW_R02463, A0A7K6Q3V5)

Pathway: cholesterol metabolism (steroid metabolism) in Ifrita kowaldi.
